Organism: Homo sapiens

Components:
- PNMA6A (Paraneoplastic antigen-like protein 6A, UniProt P0CW24)
- ZCCHC12 (Zinc finger CCHC domain-containing protein 12, UniProt Q6PEW1)
- PNMA1 (Paraneoplastic antigen Ma1, UniProt Q8ND90)

hu.MAP: huMAP3_01219.1
Evidence: machine learning method evidence used in automatic assertion (ECO:0008004)

Complex: Predicted complex PNMA1-PNMA6A-ZCCHC12
Complex Portal accession: CPX-15348